Organism: Setaria italica
Source: MapMan bin assignment (PLAZA 5.0)

Synthetase (1):
Seita.7G270900

Bifunctional synthetase and hydrolase (3):
Seita.2G220800, Seita.2G387600, Seita.6G173100

Hydrolase (1):
Seita.9G410500

MapMan bin: Multi-process regulation > ppGpp (hyperphosphorylated guanylate) signalling
Identifier: 27.13
Parent bin: Multi-process regulation
Child terms with annotated genes: Multi-process regulation > ppGpp (hyperphosphorylated guanylate) signalling > ppGpp synthetase (CRSH) (1); Multi-process regulation > ppGpp (hyperphosphorylated guanylate) signalling > bifunctional ppGpp synthetase and hydrolase (RSH) (3); Multi-process regulation > ppGpp (hyperphosphorylated guanylate) signalling > ppGpp hydrolase (RSH1) (1)
